Xylene degradation - Klebsiella michiganensis E718
KEGG pathway koe00622
Organism: Klebsiella michiganensis E718 (Prokaryotes > Bacteria > Enterobacteria > Klebsiella)
Derived from the reference map by orthology, which does not show that the pathway is active here.
Class: Metabolism > Xenobiotics biodegradation and metabolism

Reactions
* p-Tolualdehyde => Toluate. p-Tolualdehyde + NADP+ + H2O <=> Toluate + NADPH + H+ (R05289, EC 1.2.1.28). Catalysed by benzaldehyde dehydrogenase (NAD): A225_2826.
* 2-Methylbenzaldehyde => o-Toluate. 2-Methylbenzaldehyde + NADP+ + H2O <=> o-Toluate + NADPH + H+ (R05663, EC 1.2.1.28). Catalysed by benzaldehyde dehydrogenase (NAD): A225_2826.
* 3-Methylbenzaldehyde => m-Methylbenzoate. 3-Methylbenzaldehyde + NADP+ + H2O <=> m-Methylbenzoate + NADPH + H+ (R05664, EC 1.2.1.28). Catalysed by benzaldehyde dehydrogenase (NAD): A225_2826.
* 2-Hydroxy-2,4-pentadienoate => 4-Hydroxy-2-oxopentanoate. 2-Hydroxy-2,4-pentadienoate + H2O <=> 4-Hydroxy-2-oxopentanoate (R02601, EC 4.2.1.80). Catalysed by 2-keto-4-pentenoate hydratase: A225_3413.
* 4-Hydroxy-2-oxopentanoate => Pyruvate + Acetaldehyde. Acetaldehyde + Pyruvate <=> 4-Hydroxy-2-oxopentanoate (R00750, EC 4.1.3.39). Catalysed by 4-hydroxy 2-oxovalerate aldolase: A225_3411.
* Acetaldehyde <=> Acetyl-CoA. Acetaldehyde + CoA + NAD+ <=> Acetyl-CoA + NADH + H+ (R00228, EC 1.2.1.10). Catalysed by acetaldehyde dehydrogenase: A225_3412.
* 2-Hydroxy-5-methyl-cis,cis-muconate <=> 2-Oxo-5-methyl-cis-muconate (R05389, EC 5.3.2.6). Catalysed by 4-oxalocrotonate tautomerase: A225_2855, A225_3022.

Compounds on the reference map, across all species
Pyruvate; Acetyl-CoA; Acetaldehyde; Propanoyl-CoA; Propanal; 2-Hydroxy-2,4-pentadienoate; Toluate; 2,3-Dihydroxytoluene; 4-Hydroxy-2-oxopentanoate; 2-Hydroxy-6-keto-2,4-heptadienoate; p-Cymene; p-Cumic alcohol; 4-Isopropylbenzaldehyde; p-Cumate; cis-2,3-Dihydroxy-2,3-dihydro-p-cumate; 2,3-Dihydroxy-p-cumate; 2-Hydroxy-3-carboxy-6-oxo-7-methylocta-2,4-dienoate; 2-Hydroxy-6-oxo-7-methylocta-2,4-dienoate; 1,6-Dihydroxy-5-methylcyclohexa-2,4-dienecarboxylate; cis-1,2-Dihydroxy-4-methylcyclohexa-3,5-diene-1-carboxylate; 4-Methylcatechol; 1,2-Dihydroxy-6-methylcyclohexa-3,5-dienecarboxylate; p-Xylene; 4-Methylbenzyl alcohol; p-Tolualdehyde; 2-Hydroxy-5-methyl-cis,cis-muconic semialdehyde; 4-Hydroxy-2-oxohexanoic acid; m-Xylene; 3-Methylbenzaldehyde; m-Methylbenzoate; o-Xylene; 2-Methylbenzyl alcohol; 2-Methylbenzaldehyde; o-Toluate; 3-Methylbenzyl alcohol; 2-Hydroxy-5-methyl-cis,cis-muconate; 2-Oxo-5-methyl-cis-muconate; 2-Hydroxy-cis-hex-2,4-dienoate

Related pathways
* Glycolysis / Gluconeogenesis; Citrate cycle (TCA cycle); Toluene degradation; Propanoate metabolism
